Pathway: Base excision repair - Clostridium acetobutylicum EA 2018
KEGG pathway cay03410
Organism: Clostridium acetobutylicum EA 2018 (Prokaryotes > Bacteria > Clostridia > Clostridium)
Genes are placed on KEGG's reference pathway by orthology. The organism may not use every step.
Class: Genetic Information Processing > Replication and repair

Base excision repair (BER) is the predominant DNA damage repair pathway for the processing of small base lesions, derived from oxidation and alkylation damages. BER is normally defined as DNA repair initiated by lesion-specific DNA glycosylases and completed by either of the two sub-pathways: short-patch BER where only one nucleotide is replaced and long-patch BER where 2-13 nucleotides are replaced. Each sub-pathway of BER relies on the formation of protein complexes that assemble at the site of the DNA lesion and facilitate repair in a coordinated fashion. This process of complex formation appears to provide an increase in specificity and efficiency to the BER pathway, thereby facilitating the maintenance of genome integrity by preventing the accumulation of highly toxic repair intermediates.

Genes
CEA_G2715: 8-oxoguanine-DNA-glycosylase [K03660; EC 3.2.2.-, 4.2.99.18]
ntH (CEA_G0700): endonuclease, gene nth [K10773; EC 3.2.2.-, 4.2.99.18]
CEA_G1515: A/G-specific DNA glycosylase [K03575; EC 3.2.2.31]
CEA_G2976: 3-methyladenine DNA glycosylase [K03652; EC 3.2.2.21]
CEA_G0224: Uracyl DNA glycosilase [K21929; EC 3.2.2.27]
CEA_G3003: Uracil-DNA glycosylase [K21929; EC 3.2.2.27]
exoA (CEA_G0227): Exodeoxyribonuclease (exoA) [K01142; EC 3.1.11.2]
CEA_G1646: Endonuclease IV [K01151; EC 3.1.21.2]
polA (CEA_G1109): DNA polymerase I [K02335; EC 2.7.7.7]
CEA_G1210: Single-stranded-DNA-specific exonuclease [K07462; EC 3.1.-.-]
recJ (CEA_G2246): SsDNA Exonuclease, RecJ [K07462; EC 3.1.-.-]
CEA_G1207: NAD-dependent DNA ligase LigA [K01972; EC 6.5.1.2]
CEA_G2682: NAD-dependent DNA ligase LigA [K01972; EC 6.5.1.2]
